One subsystem of EMBL GEMs Anaerorhabdus furcosa ATCC 25662, a genome-scale metabolic model of Anaerorhabdus furcosa ATCC 25662: 3 reactions.
The model file names no subsystems; reactions are grouped by the subsystem or pathway that their identifiers have in BiGG, VMH, KEGG or MetaCyc, so a group may be only a fragment of its pathway.

- Dihydroneopterin => Glycolaldehyde + 2 Amino 4 hydroxy 6 hydroxymethyl 7 8 dihydropteridine in the cytosol. Dihydroneopterin aldolase, no gene assigned.
- 4-Aminobenzoate + 2 Amino 4 hydroxy 6 hydroxymethyl 7 8 dihydropteridine => Dihydropteroate + H2O in the cytosol. Dihydropteroate synthase, no gene assigned.
- Chorismate + Ammonium => 4-amino-4-deoxychorismate + H2O in the cytosol. PABB (EC 2.6.1.85), no gene assigned.

Subsystem: Folate biosynthesis